Organism: Streptomyces rubellomurinus. Proteins placed by automatic annotation (unreviewed entries).

Member: pyridoxal 5'-phosphate synthase (glutamine hydrolyzing) (EC 4.3.3.6). Genes: pdxS (VM95_25275, A0A0F2TBS7)
  aldehydo-D-ribose 5-phosphate + D-glyceraldehyde 3-phosphate + L-glutamine = pyridoxal 5'-phosphate + L-glutamate + phosphate + 3 H2O + H(+) [RHEA:31507]
Member: pyridoxal 5'-phosphate synthase (glutamine hydrolyzing) (EC 4.3.3.6); glutaminase (EC 3.5.1.2). Genes: pdxT (VM95_25270, A0A0F2TDH8)
  aldehydo-D-ribose 5-phosphate + D-glyceraldehyde 3-phosphate + L-glutamine = pyridoxal 5'-phosphate + L-glutamate + phosphate + 3 H2O + H(+) [RHEA:31507]
  L-glutamine + H2O = L-glutamate + NH4(+) [RHEA:15889]

Pathway: pyridoxal 5'-phosphate biosynthesis (cofactor biosynthesis) in Streptomyces rubellomurinus.
